MIRBASE_MIR8736
Gossypium raimondii, PlantGSEA

Predicted targets of miR8736

Genes (6):
- Gorai.005G126000
- Gorai.008G195800
- Gorai.009G414200
- Gorai.011G182400
- Gorai.012G098700
- Gorai.013G176800
